Organism: Chenopodium quinoa
Source: MapMan bin assignment (PLAZA 5.0)

Genes assigned to this bin (2):
- LOC110697987 (DNA-directed RNA polymerase II subunit 1-like)
- LOC110713826 (DNA-directed RNA polymerase II subunit 1)

MapMan bin: RNA biosynthesis > DNA-dependent RNA polymerase (Pol) complexes > Pol II catalytic components > subunit 1
Identifier: 15.1.2.1
Parent bin: RNA biosynthesis > DNA-dependent RNA polymerase (Pol) complexes > Pol II catalytic components
